Alpha-ribazole biosynthesis in Rubellimicrobium rubrum

Class: Nucleoside biosynthesis. Proteins placed by automatic annotation (unreviewed entries).

Sub-pathway: alpha-ribazole from 5,6-dimethylbenzimidazole
Step 1 of 2: nicotinate-nucleotide--dimethylbenzimidazole phosphoribosyltransferase (EC 2.4.2.21). Genes: cobT (FHG66_15305, A0A5C4MUF1)
  5,6-dimethylbenzimidazole + nicotinate beta-D-ribonucleotide = alpha-ribazole 5'-phosphate + nicotinate + H(+) [RHEA:11196]
